One subsystem of Path2Models BMID000000141254, a genome-scale metabolic model of Gallus gallus: 11 reactions and 17 genes.
The model assigns no subsystems; reactions are grouped by the KEGG pathway of their KEGG reaction, so a group may be only a fragment of its pathway. Arrows are two-way because the pipeline did not curate directions.

1. R05916_c, EC 2.4.1.198
   UDP + MNXM9315 <-> UDP-N-acetyl-alpha-D-glucosamine(2-) + a 1-phosphatidyl-1D-myo-inositol  (intracellular)
   Genes: DPM2 or PIGQ or PIGP or PIGH or PIGC or PIGA
   KEGG R05916

2. MNXR16366_i, EC 3.5.1.89
   H2O + MNXM9315 <-> acetate + MNXM7902  (intracellular)
   Genes: PIGL
   KEGG R05917

3. glycoprotein-phosphatidylinositol phosphatidohydrolase, EC 3.1.4.50
   H2O + MNXM7902 <-> a 1,2-diacylglycerol-3-phosphate + 6-(alpha-D-glucosazaniumyl)-1D-myo-inositol  (intracellular)
   Genes: GPLD1
   KEGG R06623

4. R05918_c, EC 2.3.-.-
   CoA + MNXM9282 <-> MNXM7902 + palmitoyl-CoA  (intracellular)
   Genes: PIGW
   KEGG R05918

5. R05919_c
   Dolichyl phosphate + MNXM9293 <-> Dolichyl phosphate D-mannose + MNXM9282  (intracellular)
   Genes: PIGX or PIGM
   KEGG R05919

6. R05922_c, EC 2.4.1.-
   Dolichyl phosphate D-mannose + MNXM9301 <-> MNXM7903 + Dolichyl phosphate  (intracellular)
   Genes: PIGB
   KEGG R05922

7. MNXR60657_i
   sn-glycero-3-phosphoethanolamine zwitterion + MNXM7903 <-> MNXM13348 + 1,2-diacyl-sn-glycerol  (intracellular)
   Genes: PIGF
   KEGG R08107

8. MNXR59964_i, EC 2.7.-.-
   1,2-diacyl-sn-glycerol + MNXM9300 <-> sn-glycero-3-phosphoethanolamine zwitterion + MNXM9293  (intracellular)
   Genes: PIGN
   KEGG R05920

9. MNXR59966_i, EC 2.7.-.-
   sn-glycero-3-phosphoethanolamine zwitterion + MNXM9331 <-> MNXM13363 + 1,2-diacyl-sn-glycerol  (intracellular)
   Genes: PIGG
   KEGG R05924

10. MNXR36357_i
   Dolichyl phosphate + MNXM9266 <-> Dolichyl phosphate D-mannose + MNXM7903  (intracellular)
   Genes: PIGZ
   KEGG R07129

11. MNXR36237_i, EC 2.4.1.-
   Dolichyl phosphate + MNXM9301 <-> Dolichyl phosphate D-mannose + MNXM9300  (intracellular)
   Genes: PIGV
   KEGG R05921

Subsystem: Glycosylphosphatidylinositol(GPI)-anchor biosynthesis